# Cellular respiration > tricarboxylic acid cycle

Organism: Manihot esculenta
Source: MapMan bin assignment (MapMan store resource 540)

Cellular respiration > tricarboxylic acid cycle > citrate synthase (CSY4/5) (2):
- LOC110619403 (citrate synthase, mitochondrial)
- LOC110625172 (citrate synthase, mitochondrial)

Cellular respiration > tricarboxylic acid cycle > aconitase (ACO) (4):
- LOC110609582 (aconitate hydratase 1)
- LOC110611409 (aconitate hydratase, cytoplasmic)
- LOC110627474 (aconitate hydratase, cytoplasmic)
- LOC110629776 (aconitate hydratase, cytoplasmic)

Cellular respiration > tricarboxylic acid cycle > isocitrate dehydrogenase heterodimer (4):
- LOC110622325 (isocitrate dehydrogenase [NAD] catalytic subunit 5, mitochondrial)
- LOC110628231 (isocitrate dehydrogenase [NAD] regulatory subunit 1, mitochondrial)
- LOC110609226 (isocitrate dehydrogenase [NAD] regulatory subunit 3, mitochondrial)
- LOC110621233 (isocitrate dehydrogenase [NAD] catalytic subunit 5, mitochondrial)

Cellular respiration > tricarboxylic acid cycle > 2-oxoglutarate dehydrogenase complex (6):
- LOC110624615 (2-oxoglutarate dehydrogenase, mitochondrial)
- LOC110625357 (2-oxoglutarate dehydrogenase, mitochondrial)
- manes.s065400
- LOC110619690 (2-oxoglutarate dehydrogenase, mitochondrial)
- LOC110602201 (dihydrolipoyllysine-residue succinyltransferase component of 2-oxoglutarate dehydrogenase complex 2, mitochondrial)
- LOC110612238 (dihydrolipoyl dehydrogenase 1, mitochondrial)

Cellular respiration > tricarboxylic acid cycle > succinyl-CoA ligase heterodimer (4):
LOC110627497, LOC110626887, LOC110630174, manes.04g055900

Cellular respiration > tricarboxylic acid cycle > succinate dehydrogenase complex (16):
manes.05g171800, LOC110610042, manes.06g159200, LOC110629240, manes.01g247900, LOC110601213, LOC122721185, LOC110605541, yp_009709925.1, LOC110617209, LOC110631402, LOC110606966, LOC110626953, yp_009709920.1, manes.05g025100, LOC110601215

Cellular respiration > tricarboxylic acid cycle > fumarase (3):
LOC110611434, LOC110615993, LOC110612874

Cellular respiration > tricarboxylic acid cycle > mitochondrial NAD-dependent malate dehydrogenase (2):
LOC110601163 LOC110611797

Cellular respiration > tricarboxylic acid cycle > mitochondrial NAD-dependent malic enzyme (4):
- LOC110615698 (NAD-dependent malic enzyme 2, mitochondrial)
- LOC110617007 (NAD-dependent malic enzyme 62 kDa isoform, mitochondrial)
- LOC110614540 (NAD-dependent malic enzyme 59 kDa isoform, mitochondrial)
- LOC110615778 (NAD-dependent malic enzyme 62 kDa isoform, mitochondrial)

Identifier: 2.3
Parent bin: Cellular respiration
Child terms with annotated genes: Cellular respiration > tricarboxylic acid cycle > citrate synthase (CSY4/5) (2); Cellular respiration > tricarboxylic acid cycle > aconitase (ACO) (4); Cellular respiration > tricarboxylic acid cycle > isocitrate dehydrogenase heterodimer (4); Cellular respiration > tricarboxylic acid cycle > 2-oxoglutarate dehydrogenase complex (6); Cellular respiration > tricarboxylic acid cycle > succinyl-CoA ligase heterodimer (4); Cellular respiration > tricarboxylic acid cycle > succinate dehydrogenase complex (16); Cellular respiration > tricarboxylic acid cycle > fumarase (3); Cellular respiration > tricarboxylic acid cycle > mitochondrial NAD-dependent malate dehydrogenase (2); Cellular respiration > tricarboxylic acid cycle > mitochondrial NAD-dependent malic enzyme (4)
